Polypeptide chain elongation in Pandoraea eparura

Class: Protein biosynthesis. Proteins placed by automatic annotation (unreviewed entries).

Other members. Genes: efp (PEP31012_00447, A0A5E4RY87)
